Tyrosine Biosynthesis (PW294153)

Organism: Bacteroides fluxus YIT 12057
Category: Metabolic
Propagated by homology from PW000806

Description:
Tyrosine is one of the amino acid used in protein synthesis. The tyrosine biosynthesis pathways is connected with the chorismate biosynthesis pathway. Chorismate biosynthesis produce the chorismate, which can further be converted to prephenate by T-protein. Combined with cofactor, NAD, prephenate has been further converted to 4-Hydroxyphenylpyruvic acid by T-protein with generated NADH and carbon dioxide. Tyrosine aminotransferase catalyzes 4-Hydroxyphenylpyruvic acid to tyrosine, and also converts glutamic acid to oxoglutaric acid. Tyrosine will be further catalyzed into various molecules such as 2-iminoacetate, p-Cresol, 5'Deoxyadenosine and L-Methionine; or it will be exported from cell via the lysine exporter.

Genes in the diagram:
HMPREF9446_02437

Compounds and other labels in the diagram:
2-iminoacetate; 4-Hydroxyphenylpyruvic acid; 5'-Deoxyadenosine; Carbon dioxide; Chorismate; Hydrogen Ion; L-Glutamic acid; L-Methionine; L-Tyrosine; NAD; NADH; NADP; NADPH; O-Phosphotyrosine; Oxoglutaric acid; p-Cresol; Phosphate; Prephenate; Protein; S-Adenosylmethionine; Thiazole; Water